(S)-3-hydroxy-3-methylglutaryl-CoA degradation in Blumeria hordei DH14

Class: Metabolic intermediate metabolism. Proteins placed by automatic annotation (unreviewed entries).

Sub-pathway: acetoacetate from (S)-3-hydroxy-3-methylglutaryl-CoA
Step 1 of 1: hydroxymethylglutaryl-CoA lyase (EC 4.1.3.4). Genes: BGHDH14_bgh03112 (N1JDJ8)
  (3S)-3-hydroxy-3-methylglutaryl-CoA = acetoacetate + acetyl-CoA [RHEA:24404]
